A KEGG organism pathway
Organism: Labrenzia sp. THAF35 (Prokaryotes > Bacteria > Alphaproteobacteria > Labrenzia)
The steps and any description are KEGG's general ones. This genome's genes are matched to them by orthology.

Reactions:
- 1-Acyl-sn-glycerol 3-phosphate => Phosphatidate. Phosphatidate + CoA <=> 1-Acyl-sn-glycerol 3-phosphate + Acyl-CoA (R02241, EC 2.3.1.51). Catalysed by 1-acyl-sn-glycerol-3-phosphate acyltransferase: plsC (FIU93_06300).
- UDP-glucose => UDP-6-sulfoquinovose. UDP-glucose + Sulfite <=> UDP-6-sulfoquinovose + H2O (R05775, EC 3.13.1.1). Catalysed by UDP-sulfoquinovose synthase: galE4 (FIU93_18730).
- Glycerol => sn-Glycerol 3-phosphate. ATP + Glycerol <=> ADP + sn-Glycerol 3-phosphate (R00847, EC 2.7.1.30). Catalysed by glycerol kinase: glpK (FIU93_10715).
- Acyl phosphate + sn-Glycerol 3-phosphate => 1-Acyl-sn-glycerol 3-phosphate. Acyl phosphate + sn-Glycerol 3-phosphate <=> 1-Acyl-sn-glycerol 3-phosphate + Orthophosphate (R12241, EC 2.3.1.275). Catalysed by acyl phosphate:glycerol-3-phosphate acyltransferase: plsY (FIU93_23425).
- 1,2-Diacyl-sn-glycerol => Phosphatidate. ATP + 1,2-Diacyl-sn-glycerol <=> ADP + Phosphatidate (R02240, EC 2.7.1.107). Catalysed by diacylglycerol kinase (ATP): dagK (FIU93_00655), bmrU (FIU93_07810).
- Digalactosyl-diacylglycerol => 1,2-Diacyl-3-beta-D-galactosyl-sn-glycerol. Digalactosyl-diacylglycerol + H2O <=> 1,2-Diacyl-3-beta-D-galactosyl-sn-glycerol + D-Galactose (R04470, EC 3.2.1.22). Catalysed by alpha-galactosidase: rafA (FIU93_11115).
- 1,2-Diacyl-sn-glycerol => 1,2-Diacyl-3-alpha-D-glucosyl-sn-glycerol. UDP-glucose + 1,2-Diacyl-sn-glycerol <=> UDP + 1,2-Diacyl-3-alpha-D-glucosyl-sn-glycerol (R10850, EC 2.4.1.337). Catalysed by 1,2-diacylglycerol 3-alpha-glucosyltransferase/glucuronosyltransferase: mgtA (FIU93_15620).
- Glycerol <=> Glycerone. Glycerol + NAD+ <=> Glycerone + NADH + H+ (R01034, EC 1.1.1.6). Catalysed by glycerol dehydrogenase: gldA (FIU93_30405).
- Glycerone => Glycerone phosphate. ATP + Glycerone <=> ADP + Glycerone phosphate (R01011, EC 2.7.1.29). Catalysed by glycerone kinase: dhaK1 (FIU93_11935).
- Glycerone => Glycerone phosphate. Phosphoenolpyruvate + Glycerone <=> Pyruvate + Glycerone phosphate (R01012, EC 2.7.1.121). Catalysed by phosphoenolpyruvate---glycerone phosphotransferase subunit DhaK: dhaK2 (FIU93_29420), dhaK3 (FIU93_29430); phosphoenolpyruvate---glycerone phosphotransferase subunit DhaL: dhaL (FIU93_29425).
- D-Glyceraldehyde <=> D-Glycerate. D-Glyceraldehyde + NAD+ + H2O <=> D-Glycerate + NADH + H+ (R01752, EC 1.2.1.3). Catalysed by aldehyde dehydrogenase (NAD+): gbsA2 (FIU93_09255), ald2 (FIU93_16680), betB3 (FIU93_25300), gbsA3 (FIU93_28555).
- D-Glycerate => 2-Phospho-D-glycerate. D-Glycerate + ATP <=> 2-Phospho-D-glycerate + ADP (R08572, EC 2.7.1.165). Catalysed by glycerate 2-kinase: ttuD1 (FIU93_08895), ttuD2 (FIU93_11255), ttuD3 (FIU93_13950).
- Acyl-[acyl-carrier protein] => Acyl phosphate. Acyl-[acyl-carrier protein] + Orthophosphate <=> Acyl phosphate + Acyl-carrier protein (R12240, EC 2.3.1.274). Catalysed by phosphate acyltransferase: plsX (FIU93_24635).

The pathway described above: Glycerolipid metabolism - Labrenzia sp. THAF35
KEGG pathway labt00561
Class: Metabolism > Lipid metabolism
